L-threonine biosynthesis in Halomonas lysinitropha

Class: Amino-acid biosynthesis. Proteins placed by automatic annotation (unreviewed entries).

Sub-pathway: L-threonine from L-aspartate
Step 1 of 5: aspartate kinase (EC 2.7.2.4). Genes: lysC (HALO32_00472, A0A5K1I5G1), ask (HALO32_01979, A0A5K1IBP8)
  L-aspartate + ATP = 4-phospho-L-aspartate + ADP [RHEA:23776]
Step 2 of 5: aspartate-semialdehyde dehydrogenase (EC 1.2.1.11). Genes: asd1 (HALO32_02637, A0A5K1I4X7)
  L-aspartate 4-semialdehyde + phosphate + NADP(+) = 4-phospho-L-aspartate + NADPH + H(+) [RHEA:24284]
Step 3 of 5: homoserine dehydrogenase (EC 1.1.1.3). Genes: hom (HALO32_01865, A0A5K1I2W7)
  L-homoserine + NAD(+) = L-aspartate 4-semialdehyde + NADH + H(+) [RHEA:15757]
Step 4 of 5: homoserine kinase (EC 2.7.1.39). Genes: thrB (HALO32_00870, A0A5K1I4D2)
  L-homoserine + ATP = O-phospho-L-homoserine + ADP + H(+) [RHEA:13985]
Step 5 of 5: threonine synthase (EC 4.2.3.1). Genes: thrC (HALO32_01866, A0A5K1I346)
  O-phospho-L-homoserine + H2O = L-threonine + phosphate [RHEA:10840]
